Oxidoreductases: acting on CH or CH2 groups (EC 1.17) in the metabolic network rhea_BACSU of Bacillus subtilis (strain 168)

- 4-hydroxy-tetrahydrodipicolinate reductase: (2S,4S)-4-hydroxy-2,3,4,5-tetrahydrodipicolinate + NADH + H(+) <=> NAD(+) + (S)-2,3,4,5-tetrahydrodipicolinate + H2O [generic compartment 1]. Genes: dapB. EC 1.17.1.8
- xanthine dehydrogenase: NADH + xanthine + H(+) <=> NAD(+) + hypoxanthine + H2O [generic compartment 1]. Genes: pucA or pucC or pucD or pucE. EC 1.17.1.4
- xanthine dehydrogenase: urate + NADH + H(+) <=> NAD(+) + xanthine + H2O [generic compartment 1]. Genes: pucA or pucC or pucD or pucE. EC 1.17.1.4
- 4-hydroxy-tetrahydrodipicolinate reductase: (2S,4S)-4-hydroxy-2,3,4,5-tetrahydrodipicolinate + NADPH + H(+) <=> NADP(+) + (S)-2,3,4,5-tetrahydrodipicolinate + H2O [generic compartment 1]. Genes: dapB. EC 1.17.1.8
- ribonucleoside-diphosphate reductase: [thioredoxin]-dithiol + a ribonucleoside 5'-diphosphate <=> [thioredoxin]-disulfide + a 2'-deoxyribonucleoside 5'-diphosphate + H2O [generic compartment 1]. Genes: nrdEB or nrdE or nrdF or nrdFB. EC 1.17.4.1
- 4-hydroxy-3-methylbut-2-enyl diphosphate reductase: 2 oxidized [2Fe-2S]-[ferredoxin] + isopentenyl diphosphate + H2O <=> 2 reduced [2Fe-2S]-[ferredoxin] + (2E)-4-hydroxy-3-methylbut-2-enyl diphosphate [generic compartment 1]. Genes: ispH. EC 1.17.7.4
- 4-hydroxy-3-methylbut-2-enyl diphosphate reductase: 2 oxidized [2Fe-2S]-[ferredoxin] + dimethylallyl diphosphate + H2O <=> 2 reduced [2Fe-2S]-[ferredoxin] + (2E)-4-hydroxy-3-methylbut-2-enyl diphosphate [generic compartment 1]. Genes: ispH. EC 1.17.7.4
- epoxyqueuosine reductase: AH2 + epoxyqueuosine(34) in tRNA <=> queuosine(34) in tRNA + A + H2O [generic compartment 1]. Genes: queG. EC 1.17.99.6
- (E)-4-hydroxy-3-methylbut-2-enyl-diphosphate synthase (flavodoxin): reduced [flavodoxin] + 2-C-methyl-D-erythritol 2,4-cyclic diphosphate <=> oxidized [flavodoxin] + (2E)-4-hydroxy-3-methylbut-2-enyl diphosphate + H2O [generic compartment 1]. Genes: ispG. EC 1.17.7.3
- heme a synthase: 2 AH2 + Heme A <=> Fe(II)-heme o + 2 A + H2O [generic compartment 1]. Genes: ctaA. EC 1.17.99.9
- formate dehydrogenase: NADH + CO2 <=> NAD(+) + formate [generic compartment 1]. Genes: yrhE. EC 1.17.1.9
